# Vancomycin resistance - Limnochorda pilosa
KEGG pathway lpil01502
Organism: Limnochorda pilosa (Prokaryotes > Bacteria > other Bacillota > Limnochorda)
The steps and any description are KEGG's general ones. This genome's genes are matched to them by orthology.
Class: Human Diseases > Drug resistance: antimicrobial

Vancomycin (VCM) is a glycopeptide antibiotic agent that inhibits the synthesis of peptidolgycan in the production of bacterial cell walls. It is active in most Gram-positive bacteria and acts by binding to the D-Ala-D-Ala C-terminus of pentapeptide, thus blocking the addition of subunits to the peptidoglycan backbone. The resistance to VCM was first described among enterococci in the late 1980s in Europe. Subsequently, vancomycin-resistant enteococci (VRE) have been observed in many countries. The genes encoding resistance are carried on plasmids that can tranfer themselves from cell to cell and on tranponsons that can jump from plamids to the chromosome. Up to now, at least six resistance operon types are characterized, namely VanA, VanB, VanC, VanD, VanE and VanG. The VanA and VanB operons are detected on plasmids or in the chromosome, whereas the rest are found in the chromosome. In addition, Streptomyces, which is non-pathogenic, non-glycopeptide-producing actinomycete, also shows high-level resistance to VCM. In Streptomyces, novel genes (vanK and vanJ) are characterized with no counterparts found in the resistance clusters of pathogenic bacteria. The expression of vancomycin resistance pathway is induced by the VanS-VanR two component system, and D-Ala-D-Lac or D-Ala-D-Ser dipsipeptides are formed in place of D-Ala-D-Ala dipeptide. Thus, VCM cannot bind to pentadepsipeptide[D-Lac] or pentadepsipeptide[D-Ser]. The D-Ala-D-Lac variation shows high levels of resistance to VCM, especially in VanA type, wheras the D-Ala-D-Ser variation shows low levels of resistance. The modified pepidoglycan can interact with cross-linking enzymes (PBPs), thus cell wall is successfully formed.

Genes
LIP_0270: D-alanine--D-alanine ligase [K01921; EC 6.3.2.4]
LIP_1264: alanine racemase [K01775; EC 5.1.1.1]
LIP_1867: UDP-N-acetylmuramoyl-tripeptide--D-alanyl-D-alanine ligase [K01929; EC 6.3.2.10]
LIP_1866: phospho-N-acetylmuramoyl-pentapeptide-transferase [K01000; EC 2.7.8.13]
LIP_1864: UDP-N-acetylglucosamine--N-acetylmuramyl-(pentapeptide pyrophosphoryl-undecaprenol N-acetylglucosamine transferase [K02563; EC 2.4.1.227]
LIP_3541: VanW family protein [K18346]
LIP_0046: VanW family protein [K18346]
